Methionine biosynthesis in Claveliimonas bilis c-25

Genome GCF_020892095.1 (Clostridia); 6 of 10 orthologous groups present.

- ThrA, Homoserine dehydrogenase (COG0460; EC 1.1.1.3): EUBC25_RS01550 (WP_230106502.1, 428 aa), EUBC25_RS11435 (WP_230105608.1, 406 aa)
- MetA, Homoserine O-succinyltransferase (COG1897; EC 2.3.1.46): EUBC25_RS01140 (WP_230106427.1, 306 aa)
- MET17, O-acetylhomoserine sulfhydrylase (COG2873; EC 2.5.1.49): EUBC25_RS02605 (WP_230106698.1, 429 aa), EUBC25_RS13450 (WP_230105992.1, 426 aa)
- MetH1, Methionine synthase I (cobalamin-dependent), methyltransferase domain (COG0646; EC 2.1.1.13): EUBC25_RS13540 (WP_230106009.1, 795 aa)
- MetH2, Methionine synthase I, cobalamin-binding domain (COG1410; EC 2.1.1.13): EUBC25_RS13540 (WP_230106009.1, 795 aa)
- MetK, S-adenosylmethionine synthetase (COG0192; EC 2.5.1.6): EUBC25_RS06300 (WP_230107318.1, 395 aa)
Not found in this genome: MetC (COG0626), MET2 (COG2021), MetE (COG0620), MetK2 (COG1812)
